Gamma-glutamyl cycle

Organism: Olea europaea var. sylvestris
Source: Plant Reactome R-OES-1119342

Inferred computationally, by protein orthology, from the curated rice pathway; names of forms and residue numbers follow that pathway's proteins.

Part of: Cofactor biosyntheses

Steps (the source gives no order):

Reaction 1: 5-oxoprolinase (ATP-hydrolysing)
Reaction: OPRO + H2O + ATP => L-Glu + Pi + ADP
Compartment: cytosol
Enzyme or catalyst: OE9A000298, 5-oxoprolinase (ATP-hydrolyzing) activity (EC 3.5.2.9)
Where:
  OPRO = 5-oxo-L-prolinate
  L-Glu = L-glutamate(1-)

Reaction 2: glutathione synthetase
Reaction: gGluCys + ATP + Gly => GSH + Pi + ADP
Compartment: cytosol
Enzyme or catalyst: Homologues of glutathione synthetase (LOC_OS12G34380.1), glutathione synthase activity (EC 6.3.2.3)
Where:
  gGluCys = L-gamma-glutamyl-L-cysteinate(1-)
  Gly = glycine zwitterion
  GSH = glutathionate(1-)
  Homologues of glutathione synthetase (LOC_OS12G34380.1) = any of OE9A064658, OE9A086980

Members (3): OE9A000298, OE9A064658, OE9A086980